AGORA2 Neisseria macacae ATCC 33926: Tyrosine metabolism
Organism: Neisseria macacae ATCC 33926
5 reactions and 8 genes.
Reactions are grouped by the subsystem they have in other AGORA2 strains.

1. 3, 4-Dihydroxyphenylethyleneglycol:NAD+ Oxidoreductase, EC 1.1.1.1
   3,4-Dihydroxymandelaldehyde + H+ + NADH <-> 3,4-Dihydroxyphenylethyleneglycol + NAD+  (cytoplasm)
   Genes: g.28897.CDS.2347 or g.28897.CDS.884 or g.28897.CDS.512

2. Arogenate dehydrogenase (NAD+), EC 1.3.1.43
   L-Arogenate + NAD+ <-> CO2 + NADH + L-tyrosine  (cytoplasm)
   Genes: 997348.4.939_23.peg

3. Tyrosine Transaminase, EC 2.6.1.1, 2.6.1.5, 2.6.1.57, 2.6.1.9
   2-Oxoglutarate + L-tyrosine <-> 3-(4-hydroxyphenyl)pyruvate + L-glutamate  (cytoplasm)
   Genes: 997348.4.507_21.peg or 997348.4.826_20.peg or 997348.4.833_16.peg

4. prephenate dehydrogenase, EC 1.3.1.12
   NAD+ + Prephenate -> 3-(4-hydroxyphenyl)pyruvate + CO2 + NADH  (cytoplasm)
   Genes: 997348.4.939_23.peg

5. PrephenateNADP+ oxidoreductase(decarboxylating), EC 1.3.1.13
   NADP+ + Prephenate -> 3-(4-hydroxyphenyl)pyruvate + CO2 + NADPH  (cytoplasm)
   Genes: g.28897.CDS.189